A KEGG organism pathway
Organism: Ornithorhynchus anatinus (platypus) (Eukaryotes > Animals > Mammals > Monotremata)
Genes are placed on KEGG's reference pathway by orthology. The organism may not use every step.

## Interactions and regulation (reference wiring, genes placed by orthology)
  L-Glutamate activates GRIA1 group (GRIA1, GRIA2, GRIA3, GRIA4) and GRM1/GRM5.
  GRM1/GRM5 activates 100080691 [GNAQ]/100080718 [GNAQ].
  100080691 [GNAQ]/100080718 [GNAQ] activates PLCB1 group (PLCB1, PLCB3, PLCB4, PLCB2).
  PLCB1 group activates Diacylglycerol.
  Diacylglycerol activates PRKCA/PRKCB/PRKCG.
  D-myo-Inositol 1,4,5-trisphosphate activates ITPR1 group (ITPR1, ITPR2, ITPR3, 100681668 [ITPR1]).
  Calcium cation activates PRKCA/PRKCB/PRKCG.
  2-Arachidonoylglycerol activates CNR1.
  CNR1 activates GNAI1 group (GNAI1, GNAI2, GNAI3, GNAO1, GNB1, GNB2, GNB3, GNB4, GNB5, GNG2, GNG3, GNG4, GNG5, GNG7, GNG8, GNG10, GNG14, GNG12, GNG13, GNGT1, GNGT2, 100074566 [GNAO], 100087037 [GNB5], 114813799 [GNG11]).
  GNAI1 group activates KCNJ3 group (KCNJ3, KCNJ6, KCNJ9, KCNJ5) and MAPK1 group (MAPK1, MAPK3, MAPK9, MAPK8, MAPK10, MAPK13, MAPK11, MAPK14, MAPK12).
  GNAI1 group inhibits CACNA1A/CACNA1B and ADCY1 group (ADCY1, ADCY2, ADCY3, ADCY4, ADCY5, ADCY6, ADCY7, ADCY8, ADCY9).
  Anandamide activates CNR1.
  ADCY1 group activates 3',5'-Cyclic AMP.
  3',5'-Cyclic AMP activates PRKACB/PRKX/PRKACA.
  2-Arachidonoylglycerol is linked to CNR1 (relation type not given).
  CNR1 is linked to GNAI1 group (relation type not given).
  GNAI1 group is linked to ADCY1 group (relation type not given).
  ADCY1 group is linked to 3',5'-Cyclic AMP (relation type not given).
  3',5'-Cyclic AMP is linked to PRKACB/PRKX/PRKACA (relation type not given).
  PRKACB/PRKX/PRKACA inhibits ND1 group (ND1, ND2, ND3, ND4, ND4L, ND5, ND6, NDUFV1, NDUFV2, NDUFV3, NDUFA1, NDUFA2, NDUFA3, COXFA4, COXFA4L2, NDUFA5, NDUFA6, NDUFA7, NDUFA8, NDUFA9, NDUFA10, NDUFAB1, NDUFA11, NDUFA12, NDUFA13, NDUFB1, NDUFB2, NDUFB3, NDUFB4, NDUFB5, NDUFB6, NDUFB7, NDUFB8, NDUFB9, NDUFB10, NDUFB11, NDUFS1, NDUFS2, NDUFS3, NDUFS4, NDUFS5, NDUFS6, NDUFS7, NDUFS8, NDUFC1, 100088920 [NDUFA4], 100681932 [NDUFA13], 114805804 [NDUFC2]).
  Anandamide is linked to CNR1 (relation type not given).

## Genes
  MGLL (100075318): monoglyceride lipase-like [K01054; EC 3.1.1.23]
  PRKCA (100079107): protein kinase C alpha type-like [K02677; EC 2.7.11.13]
  ND1 (808708): NADH dehydrogenase subunit 1 [K03878; EC 7.1.1.2]
  ND2 (808700): NADH dehydrogenase subunit 2 [K03879; EC 7.1.1.2]
  ND3 (808710): NADH dehydrogenase subunit 3 [K03880; EC 7.1.1.2]
  ND4 (808699): NADH dehydrogenase subunit 4 [K03881; EC 7.1.1.2]
  ND4L (808698): NADH dehydrogenase subunit 4L [K03882; EC 7.1.1.2]
  ND5 (808701): NADH dehydrogenase subunit 5 [K03883; EC 7.1.1.2]
  ND6 (808706): NADH dehydrogenase subunit 6 [K03884; EC 7.1.1.2]
  NDUFS1 (100085312): NADH-ubiquinone oxidoreductase 75 kDa subunit [K03934; EC 7.1.1.2]
  NDUFS2 (114807989): NADH dehydrogenase [ubiquinone] iron-sulfur protein 2, mitochondrial [K03935; EC 7.1.1.2]
  NDUFS3 (100082649): NADH dehydrogenase [ubiquinone] iron-sulfur protein 3 [K03936; EC 7.1.1.2]
  NDUFS4 (100075551): NADH dehydrogenase [ubiquinone] iron-sulfur protein 4 [K03937]
  NDUFS5 (100076967): NADH dehydrogenase [ubiquinone] iron-sulfur protein 5-like [K03938]
  NDUFS6 (100081627): NADH dehydrogenase [ubiquinone] iron-sulfur protein 6 [K03939]
  NDUFS7 (100076603): NADH dehydrogenase [ubiquinone] iron-sulfur protein 7 [K03940; EC 7.1.1.2]
  NDUFS8 (114809999): NADH dehydrogenase [ubiquinone] iron-sulfur protein 8, mitochondrial [K03941; EC 7.1.1.2]
  NDUFV1 (100092852): NADH dehydrogenase [ubiquinone] flavoprotein 1 [K03942; EC 7.1.1.2]
  NDUFV2 (100076572): NADH dehydrogenase [ubiquinone] flavoprotein 2 [K03943; EC 7.1.1.2]
  NDUFV3 (100080859): NADH dehydrogenase [ubiquinone] flavoprotein 3, mitochondrial isoform X2 [K03944]
  NDUFA1 (100078945): NADH dehydrogenase [ubiquinone] 1 alpha subcomplex subunit 1-like [K03945]
  NDUFA2 (100088525): NADH dehydrogenase [ubiquinone] 1 alpha subcomplex subunit 2-like [K03946]
  NDUFA3 (103169972): NADH dehydrogenase [ubiquinone] 1 alpha subcomplex subunit 3 [K03947]
  100088920: NADH dehydrogenase [ubiquinone] 1 alpha subcomplex subunit 4-like 2-like [K03948]
  COXFA4 (100089801): NADH dehydrogenase [ubiquinone] 1 alpha subcomplex subunit 4-like [K03948]
  COXFA4L2 (114814719): NADH dehydrogenase [ubiquinone] 1 alpha subcomplex subunit 4-like 2 [K03948]
  NDUFA5 (100076349): NADH dehydrogenase [ubiquinone] 1 alpha subcomplex subunit 5-like [K03949]
  NDUFA6 (100086818): NADH dehydrogenase [ubiquinone] 1 alpha subcomplex subunit 6-like [K03950]
  NDUFA7 (103171189): NADH dehydrogenase [ubiquinone] 1 alpha subcomplex subunit 7 [K03951]
  NDUFA8 (100081651): NADH dehydrogenase [ubiquinone] 1 alpha subcomplex subunit 8-like [K03952]
  NDUFA9 (100085363): NADH dehydrogenase [ubiquinone] 1 alpha subcomplex subunit 9 [K03953]
  NDUFA10 (100080496): NADH dehydrogenase [ubiquinone] 1 alpha subcomplex subunit 10 [K03954]
  NDUFAB1 (100073665): acyl carrier protein [K03955]
  NDUFA11 (100082311): NADH dehydrogenase [ubiquinone] 1 alpha subcomplex subunit 11-like [K03956]
  NDUFB1 (103167180): NADH dehydrogenase [ubiquinone] 1 beta subcomplex subunit 1 [K03957]
  NDUFB2 (100086429): NADH dehydrogenase [ubiquinone] 1 beta subcomplex subunit 2 [K03958]
  NDUFB3 (100089265): NADH dehydrogenase [ubiquinone] 1 beta subcomplex subunit 3-like [K03959]
  NDUFB4 (100089450): NADH dehydrogenase [ubiquinone] 1 beta subcomplex subunit 4-like [K03960]
  NDUFB5 (100083885): NADH dehydrogenase [ubiquinone] 1 beta subcomplex subunit 5 [K03961]
  NDUFB6 (100680990): NADH dehydrogenase [ubiquinone] 1 beta subcomplex subunit 6-like [K03962]
  NDUFB7 (114813135): NADH dehydrogenase [ubiquinone] 1 beta subcomplex subunit 7 [K03963]
  NDUFB8 (100084515): NADH dehydrogenase [ubiquinone] 1 beta subcomplex subunit 8 [K03964]
  NDUFB9 (100080588): NADH dehydrogenase [ubiquinone] 1 beta subcomplex subunit 9-like [K03965]
  NDUFB10 (100081152): NADH dehydrogenase [ubiquinone] 1 beta subcomplex subunit 10-like [K03966]
  NDUFC1 (100092030): NADH dehydrogenase [ubiquinone] 1 subunit C1 [K03967]
  114805804: NADH dehydrogenase (ubiquinone) 1 subunit C2 [K03968]
  CNR1 (100076148): cannabinoid receptor 1-like [K04277]
  CACNA1A (100078981): voltage-dependent P/Q-type calcium channel subunit alpha-1A-like [K04344]
  PRKACB (100078846): cAMP-dependent protein kinase catalytic subunit alpha-like [K04345; EC 2.7.11.11]
  PRKX (100083943): serine/threonine-protein kinase PRKX-like [K04345; EC 2.7.11.11]
  PRKACA (100088079): cAMP-dependent protein kinase catalytic subunit alpha-like [K04345; EC 2.7.11.11]
  GNG14 (100078907): guanine nucleotide-binding protein G(I)/G(S)/G(O) subunit gamma-12-like [K04347]
  GNG12 (100081920): guanine nucleotide-binding protein G(I)/G(S)/G(O) subunit gamma-12-like [K04347]
  MAPK1 (100085480): mitogen-activated protein kinase 1-like [K04371; EC 2.7.11.24]
  MAPK3 (100086487): mitogen-activated protein kinase 3 [K04371; EC 2.7.11.24]
  MAPK9 (100073424): mitogen-activated protein kinase 9 [K04440; EC 2.7.11.24]
  MAPK8 (100076033): mitogen-activated protein kinase 8 [K04440; EC 2.7.11.24]
  MAPK10 (100082590): uncharacterized LOC100082590 [K04440; EC 2.7.11.24]
  MAPK13 (100078507): mitogen-activated protein kinase 13-like [K04441; EC 2.7.11.24]
  MAPK11 (100091330): mitogen-activated protein kinase 11-like [K04441; EC 2.7.11.24]
  MAPK14 (100092264): mitogen-activated protein kinase 14 isoform X1 [K04441; EC 2.7.11.24]
  MAPK12 (100093026): mitogen-activated protein kinase 12-like [K04441; EC 2.7.11.24]
  100074566: guanine nucleotide-binding protein G(o) subunit alpha-like [K04534]
  GNAO1 (100079602): guanine nucleotide-binding protein G(o) subunit alpha isoform X1 [K04534]
  GNB1 (100077049): guanine nucleotide binding protein (G protein), beta polypeptide 1 [K04536]
  GNB2 (114807890): guanine nucleotide-binding protein G(I)/G(S)/G(T) subunit beta-2 [K04537]
  GNB4 (100073829): guanine nucleotide binding protein (G protein), beta polypeptide 4 [K04538]
  GNB5 (100081114): guanine nucleotide-binding protein subunit beta-5-like [K04539]
  100087037: guanine nucleotide-binding protein subunit beta-5-like [K04539]
  GNG3 (100082845): guanine nucleotide-binding protein G(I)/G(S)/G(O) subunit gamma-3-like [K04540]
  GNG4 (114805646): guanine nucleotide-binding protein G(I)/G(S)/G(O) subunit gamma-4 [K04541]
  GNG5 (100092247): guanine nucleotide-binding protein G(I)/G(S)/G(O) subunit gamma-5-like [K04542]
  GNG7 (100076953): guanine nucleotide-binding protein G(I)/G(S)/G(O) subunit gamma-7-like [K04543]
  GNG8 (100088135): guanine nucleotide-binding protein G(I)/G(S)/G(O) subunit gamma-8 [K04544]
  GNG10 (100081252): guanine nucleotide binding protein (G protein), gamma 10 [K04545]
  114813799: guanine nucleotide-binding protein G(I)/G(S)/G(O) subunit gamma-11 [K04546]
  GNG13 (100085219): guanine nucleotide-binding protein G(I)/G(S)/G(O) subunit gamma-13-like [K04547]
  GNGT1 (100077961): guanine nucleotide-binding protein G(T) subunit gamma-T1-like [K04548]
  GNGT2 (114815157): guanine nucleotide-binding protein G(I)/G(S)/G(O) subunit gamma-T2 [K04549]
  GRM1 (100075372): glutamate receptor, metabotropic 1 [K04603]
  GRM5 (100080549): metabotropic glutamate receptor 5-like [K04604]
  GNAI1 (100075665): guanine nucleotide-binding protein G(i) subunit alpha-1-like [K04630]
  GNAI2 (100077742): guanine nucleotide-binding protein G(i) subunit alpha-2 isoform X1 [K04630]
  GNAI3 (100089995): guanine nucleotide-binding protein G(k) subunit alpha-like [K04630]
  100080691: guanine nucleotide-binding protein G(q) subunit alpha-like [K04634]
  100080718: guanine nucleotide-binding protein G(q) subunit alpha-like [K04634]
  CACNA1B (100681261): calcium channel, voltage-dependent, N type, alpha 1B subunit [K04849]
  CACNA1C (100082618): voltage-dependent L-type calcium channel subunit alpha-1C [K04850]
  CACNA1D (100077296): voltage-dependent L-type calcium channel subunit alpha-1D [K04851]
  CACNA1F (100075939): voltage-dependent L-type calcium channel subunit alpha-1F-like [K04853]
  CACNA1S (100093447): voltage-dependent L-type calcium channel subunit alpha-1S-like [K04857]
  ITPR1 (100075749): inositol 1,4,5-trisphosphate receptor type 1 isoform X1 [K04958]
  100681668: inositol 1 [K04958]
  ITPR2 (103164954): inositol 1,4,5-trisphosphate receptor type 2 [K04959]
  ITPR3 (100088770): inositol 1,4,5-trisphosphate receptor type 3 [K04960]
  KCNJ3 (100081077): potassium inwardly-rectifying channel, subfamily J, member 3 [K04997]
  KCNJ5 (100074167): G protein-activated inward rectifier potassium channel 4-like [K04999]
  KCNJ6 (100078754): uncharacterized LOC100078754 [K05000]
  KCNJ9 (100086093): G protein-activated inward rectifier potassium channel 3-like [K05002]
  GABRA6 (100074052): gamma-aminobutyric acid (GABA) A receptor, alpha 6 [K05175]
  GABRA5 (100074164): gamma-aminobutyric acid receptor subunit alpha-5-like [K05175]
  GABRA3 (100083664): gamma-aminobutyric acid (GABA) A receptor, alpha 3 [K05175]
  GABRA4 (100093065): gamma-aminobutyric acid receptor subunit alpha [K05175]
  GABRA2 (100093503): gamma-aminobutyric acid (GABA) A receptor, alpha 2 [K05175]
  GABRA1 (103164700): gamma-aminobutyric acid receptor subunit alpha [K05175]
  GABRB3 (100074035): gamma-aminobutyric acid (GABA) A receptor, beta 3 [K05181]
  GABRB2 (100074093): gamma-aminobutyric acid (GABA) A receptor, beta 2 [K05181]
  100083721: gamma-aminobutyric acid receptor subunit beta-4-like [K05181, K05192]
  GABRD (100089238): gamma-aminobutyric acid receptor subunit delta [K05184]
  100083627: gamma-aminobutyric acid receptor subunit epsilon [K05185]
  GABRG2 (100073855): gamma-aminobutyric acid receptor subunit gamma-2-like [K05186]
  GABRG3 (100074195): gamma-aminobutyric acid receptor subunit gamma [K05186]
  GABRG1 (100093506): gamma-aminobutyric acid receptor subunit gamma-1-like [K05186]
  GABRP (100077545): gamma-aminobutyric acid (GABA) A receptor, pi [K05189]
  100076186: gamma-aminobutyric acid receptor subunit rho-1-like [K05190]
  100082926: gamma-aminobutyric acid receptor subunit rho-2-like [K05190]
  GRIA1 (100075295): glutamate receptor, ionotropic, AMPA 1 [K05197]
  GRIA2 (100079654): glutamate receptor, ionotropic, AMPA 2 [K05198]
  GRIA3 (100079680): glutamate receptor, ionotropic, AMPA 3 [K05199]
  GRIA4 (100078422): glutamate receptor, ionotropic, AMPA 4 [K05200]
  PLCB1 (100078508): 1-phosphatidylinositol-4 [K05858; EC 3.1.4.11]
  PLCB3 (100081349): 1-phosphatidylinositol 4,5-bisphosphate phosphodiesterase beta-3 [K05858; EC 3.1.4.11]
  PLCB4 (100084272): 1-phosphatidylinositol 4,5-bisphosphate phosphodiesterase beta-4 isoform X1 [K05858; EC 3.1.4.11]
  PLCB2 (100086536): 1-phosphatidylinositol 4,5-bisphosphate phosphodiesterase beta-2 [K05858; EC 3.1.4.11]
  GNB3 (100090311): guanine nucleotide-binding protein G(I)/G(S)/G(T) subunit beta-3-like [K07825]
  GNG2 (100084993): guanine nucleotide-binding protein G(I)/G(S)/G(O) subunit gamma-2-like [K07826]
  ADCY1 (103168601): LOW QUALITY PROTEIN: adenylate cyclase type 1 [K08041; EC 4.6.1.1]
  ADCY2 (100089708): adenylate cyclase 2 (brain) [K08042; EC 4.6.1.1]
  ADCY3 (100085901): adenylate cyclase 3 [K08043; EC 4.6.1.1]
  ADCY4 (103168714): adenylate cyclase type 4 isoform X1 [K08044; EC 4.6.1.1]
  ADCY5 (114811232): adenylate cyclase type 5 [K08045; EC 4.6.1.1]
  ADCY6 (100081118): adenylate cyclase type 6-like [K08046; EC 4.6.1.1]
  ADCY7 (100076221): adenylate cyclase type 7-like [K08047; EC 4.6.1.1]
  ADCY8 (100077908): adenylate cyclase 8 (brain) [K08048; EC 4.6.1.1]
  ADCY9 (100080569): adenylate cyclase type 9-like [K08049; EC 4.6.1.1]
  NDUFB11 (114812795): NADH dehydrogenase [ubiquinone] 1 beta subcomplex subunit 11, mitochondrial [K11351]
  NDUFA12 (100073802): NADH dehydrogenase [ubiquinone] 1 alpha subcomplex subunit 12-like [K11352]
  100681932: NADH dehydrogenase [ubiquinone] 1 alpha subcomplex subunit 13-like [K11353]
  NDUFA13 (100682250): NADH dehydrogenase [ubiquinone] 1 alpha subcomplex subunit 13 [K11353]
  PTGS2 (100086096): prostaglandin G/H synthase 2-like [K11987; EC 1.14.99.1]
  SLC17A8 (100073458): solute carrier family 17 (sodium-dependent inorganic phosphate cotransporter), member 8 [K12302]
  SLC17A6 (100680547): vesicular glutamate transporter 2-like [K12302]
  SLC17A7 (114814644): MFS transporter, ACS family, solute carrier family 17 (sodium-dependent inorganic phosphate cotransporter), member 6/7/8 [K12302]
  ABHD6 (100093261): monoacylglycerol lipase ABHD6 [K13700; EC 3.1.1.23]
  DAGLB (100076677): diacylglycerol lipase, beta [K13806; EC 3.1.1.116]
  DAGLA (100091533): diacylglycerol lipase, alpha [K13806; EC 3.1.1.116]
  NAPEPLD (100076416): N-acyl-phosphatidylethanolamine-hydrolyzing phospholipase D-like [K13985; EC 3.1.4.54]
  SLC32A1 (100081840): vesicular inhibitory amino acid transporter-like [K15015]
  RIMS1 (100075370): regulating synaptic membrane exocytosis protein 1 [K15291]
  FAAH (103168217): fatty-acid amide hydrolase 1 [K15528; EC 3.5.1.99]
  PRKCB (100074181): protein kinase C beta type isoform X1 [K19662; EC 2.7.11.13]
  PRKCG (100085442): protein kinase C gamma type [K19663; EC 2.7.11.13]

The pathway described above: Retrograde endocannabinoid signaling - Ornithorhynchus anatinus (platypus)
KEGG pathway oaa04723
Class: Organismal Systems > Nervous system
